Complex: Predicted complex KCTD1-KCTD3
Organism: Homo sapiens
Complex Portal accession: CPX-13409

Components:
- KCTD1 (BTB/POZ domain-containing protein KCTD1, UniProt Q719H9)
- KCTD3 (BTB/POZ domain-containing protein KCTD3, UniProt Q9Y597)

hu.MAP: huMAP3_00486.1
Evidence: machine learning method evidence used in automatic assertion (ECO:0008004)